AGORA2 Bacteroides stercoris ERR2230142: Biotin metabolism
Organism: Bacteroides stercoris ERR2230142
3 reactions and 4 genes.

- L-alanine + H+ + Pimeloyl-CoA <=> 8-Amino-7-oxononanoate + CO2 + CoA in the cytosol. 8-amino-7-oxononanoate synthase (EC 2.3.1.47), encoded by ERR2230142.contigs.RAST.CDS.978 or ERR2230142.contigs.RAST.CDS.2710.
- 8-Amino-7-oxononanoate + S-Adenosyl-L-methionine <=> S-Adenosyl-4-methylthio-2-oxobutanoate + 7,8-Diaminononanoate in the cytosol. adenosylmethionine-8-amino-7-oxononanoate transaminase (EC 2.6.1.62), encoded by ERR2230142.contigs.RAST.CDS.2709.
- ATP + CO2 + 7,8-Diaminononanoate => ADP + Dethiobiotin + 3 H+ + phosphate in the cytosol. dethiobiotin synthase (EC 6.3.3.3), encoded by ERR2230142.contigs.RAST.CDS.2713.

Genes: ERR2230142.contigs.RAST.CDS.2709, ERR2230142.contigs.RAST.CDS.978, ERR2230142.contigs.RAST.CDS.2710, ERR2230142.contigs.RAST.CDS.2713